Organism: Cucumis melo. Proteins placed by automatic annotation (unreviewed entries).

Sub-pathway: 1-deoxy-D-xylulose 5-phosphate from D-glyceraldehyde 3-phosphate and pyruvate
Step 1 of 1: 1-deoxy-D-xylulose-5-phosphate synthase (EC 2.2.1.7). Genes: LOC103488276 (A0A1S3BCR6), LOC103491851 (A0A1S3BNQ5), LOC103497896 (A0A1S3C843)
  D-glyceraldehyde 3-phosphate + pyruvate + H(+) = 1-deoxy-D-xylulose 5-phosphate + CO2 [RHEA:12605]

Not placed at a step:
Other members. Genes: LOC103491852 (A0A1S3BPP1), LOC103494295 (A0A1S3BXJ4)

Pathway: 1-deoxy-D-xylulose 5-phosphate biosynthesis (metabolic intermediate biosynthesis) in Cucumis melo.
